Organism: Nanobdella aerobiophila, genome GCF_023169545.1 (Other_Archaea); 12 of 21 orthologous groups of one pathway present.

- SUI1, Translation initiation factor 1 (eIF-1/SUI1) (COG0023): MJ2HA_RS02080 (WP_258392901.1, 104 aa)
- Efp, Translation elongation factor P (EF-P)/translation initiation factor 5A (eIF-5A) (COG0231): MJ2HA_RS01450 (WP_258393490.1, 133 aa)
- InfA, Translation initiation factor IF-1 (COG0361): MJ2HA_RS00130 (WP_258393248.1, 101 aa)
- FusA, Translation elongation factor EF-G, a GTPase (COG0480): MJ2HA_RS03455 (WP_258393153.1, 734 aa)
- InfB, Translation initiation factor IF-2, a GTPase (COG0532): MJ2HA_RS02105 (WP_258392906.1, 591 aa)
- SUI2, Translation initiation factor 2, alpha subunit (eIF-2alpha) (COG1093): MJ2HA_RS02300 (WP_258392939.1, 258 aa)
- eRF1, Peptide chain release factor 1 (eRF1) (COG1503): MJ2HA_RS02580 (WP_258392989.1, 361 aa)
- GCD7, Translation initiation factor 2, beta subunit (eIF-2beta)/eIF-5 N-terminal domain (COG1601): MJ2HA_RS00110 (WP_258393244.1, 142 aa)
- TIF6, Translation initiation factor 6 (eIF-6) (COG1976): MJ2HA_RS00975 (WP_258393404.1, 212 aa)
- EFB1, Translation elongation factor EF-1beta (COG2092): MJ2HA_RS03050 (WP_258393077.1, 92 aa)
- TEF1, Translation elongation factor EF-1alpha (GTPase) (COG5256): MJ2HA_RS00090 (WP_258393241.1, 443 aa)
- GCD11, Translation initiation factor 2, gamma subunit (eIF-2gamma, GTPase) (COG5257): MJ2HA_RS02370 (WP_258392952.1, 402 aa)
Not found in this genome: TufA (COG0050), Pth (COG0193), PrfA (COG0216), Tsf (COG0264), InfC (COG0290), GCD2 (COG1184), PrfB (COG1186), SelB (COG3276), PrfC (COG4108)

Pathway or system: Translation factors.
